Molybdopterin biosynthesis in Buttiauxella izardii

Class: Cofactor biosynthesis. Proteins placed by automatic annotation (unreviewed entries).

Member: molybdopterin synthase (EC 2.8.1.12). Genes: moaE (D6029_17575, A0A3A5JU15)
  2 [molybdopterin-synthase sulfur-carrier protein]-C-terminal-Gly-aminoethanethioate + cyclic pyranopterin phosphate + H2O = molybdopterin + 2 [molybdopterin-synthase sulfur-carrier protein]-C-terminal Gly-Gly + 2 H(+) [RHEA:26333]
Member: molybdopterin adenylyltransferase (EC 2.7.7.75). Genes: D6029_11005 (A0A3A5JS11)
  molybdopterin + ATP + H(+) = adenylyl-molybdopterin + diphosphate [RHEA:31331]
Member: molybdopterin molybdotransferase (EC 2.10.1.1). Genes: D6029_13690 (A0A3A5JNU7)
  adenylyl-molybdopterin + molybdate = Mo-molybdopterin + AMP + H(+) [RHEA:35047]
Member: GTP 3',8-cyclase (EC 4.1.99.22). Genes: moaA (D6029_17555, A0A3A5JNX7)
  GTP + AH2 + S-adenosyl-L-methionine = (8S)-3',8-cyclo-7,8-dihydroguanosine 5'-triphosphate + 5'-deoxyadenosine + L-methionine + A + H(+) [RHEA:49576]
Member: cyclic pyranopterin monophosphate synthase (EC 4.6.1.17). Genes: moaC (D6029_17565, A0A3A5JNQ9)
  (8S)-3',8-cyclo-7,8-dihydroguanosine 5'-triphosphate = cyclic pyranopterin phosphate + diphosphate [RHEA:49580]
Other members. Genes: moaB (D6029_17560, A0A3A5JLM4), D6029_17570 (A0A3A5JLP6)
